Pathway: Glycerophospholipid metabolism - Agromyces soli
KEGG pathway asoi00564
Organism: Agromyces soli (Prokaryotes > Bacteria > Actinomycetota > Agromyces)
Projected from a reference pathway through KEGG orthologs, so not all of it need apply to this organism.
Class: Metabolism > Lipid metabolism

Reactions
  Phosphatidate => CDP-diacylglycerol. CTP + Phosphatidate <=> Diphosphate + CDP-diacylglycerol (R01799, EC 2.7.7.41). Catalysed by phosphatidate cytidylyltransferase: MTP13_12890.
  1,2-Diacyl-sn-glycerol => Phosphatidate. ATP + 1,2-Diacyl-sn-glycerol <=> ADP + Phosphatidate (R02240, EC 2.7.1.107). Catalysed by diacylglycerol kinase (ATP): MTP13_16265.
  Phosphatidylcholine => Choline phosphate + 1,2-Diacyl-sn-glycerol. Phosphatidylcholine + H2O <=> 1,2-Diacyl-sn-glycerol + Choline phosphate (R01312, EC 3.1.4.3). Catalysed by phospholipase C: MTP13_03955.
  sn-Glycero-3-phosphocholine => sn-Glycerol 3-phosphate + Choline. sn-Glycero-3-phosphocholine + H2O <=> Choline + sn-Glycerol 3-phosphate (R01030, EC 3.1.4.46). Catalysed by glycerophosphoryl diester phosphodiesterase: MTP13_09620, MTP13_14270.
  sn-Glycerol 3-phosphate <=> Glycerone phosphate. sn-Glycerol 3-phosphate + NAD+ <=> Glycerone phosphate + NADH + H+ (R00842, EC 1.1.1.94). Catalysed by glycerol-3-phosphate dehydrogenase (NAD(P)+): MTP13_12635.
  1-Acyl-sn-glycerol 3-phosphate => Phosphatidate. Phosphatidate + CoA <=> 1-Acyl-sn-glycerol 3-phosphate + Acyl-CoA (R02241, EC 2.3.1.51). Catalysed by 1-acyl-sn-glycerol-3-phosphate acyltransferase: MTP13_15280, MTP13_16500.
  sn-Glycerol 3-phosphate <=> Glycerone phosphate. sn-Glycerol 3-phosphate + NADP+ <=> Glycerone phosphate + NADPH + H+ (R00844, EC 1.1.1.94). Catalysed by glycerol-3-phosphate dehydrogenase (NAD(P)+): MTP13_12635.
  sn-Glycerol 3-phosphate <=> Glycerone phosphate. sn-Glycerol 3-phosphate + FAD <=> Glycerone phosphate + FADH2 (R00848, EC 1.1.5.3). Catalysed by glycerol-3-phosphate dehydrogenase: MTP13_17610, MTP13_09580, MTP13_16250.
  Phosphatidylethanolamine => Ethanolamine phosphate + 1,2-Diacyl-sn-glycerol. Phosphatidylethanolamine + H2O <=> 1,2-Diacyl-sn-glycerol + Ethanolamine phosphate (R02052, EC 3.1.4.3). Catalysed by phospholipase C: MTP13_03955.
  sn-Glycero-3-phosphoethanolamine => Ethanolamine + sn-Glycerol 3-phosphate. sn-Glycero-3-phosphoethanolamine + H2O <=> Ethanolamine + sn-Glycerol 3-phosphate (R01470, EC 3.1.4.46). Catalysed by glycerophosphoryl diester phosphodiesterase: MTP13_09620, MTP13_14270.
  CDP-diacylglycerol => Phosphatidylglycerophosphate. CDP-diacylglycerol + sn-Glycerol 3-phosphate <=> CMP + Phosphatidylglycerophosphate (R01801, EC 2.7.8.5). Catalysed by CDP-diacylglycerol---glycerol-3-phosphate 3-phosphatidyltransferase: pgsA (MTP13_15920).
  Phosphatidylglycerol => 1,2-Diacyl-sn-glycerol + 1,2-Diacyl-sn-glycerol. Phosphatidylglycerol + H2O <=> 1,2-Diacyl-sn-glycerol + sn-Glycerol 3-phosphate (R02027, EC 3.1.4.3). Catalysed by phospholipase C: MTP13_03955.
  CDP-diacylglycerol + Phosphatidylglycerol => Cardiolipin. Phosphatidylglycerol + CDP-diacylglycerol <=> Cardiolipin + CMP (R02030, EC 2.7.8.41). Catalysed by cardiolipin synthase (CMP-forming): MTP13_15325.
  Phosphatidylglycerol => Cardiolipin. 2 Phosphatidylglycerol <=> Cardiolipin + Glycerol (R07390, EC 2.7.8.-). Catalysed by cardiolipin synthase A/B: cls (MTP13_08720).
